Pathway: Amino sugar and nucleotide sugar metabolism - Proteiniphilum propionicum
KEGG pathway proj00520
Organism: Proteiniphilum propionicum (Prokaryotes > Bacteria > Bacteroidota > Proteiniphilum)
The steps and any description are KEGG's general ones. This genome's genes are matched to them by orthology.
Only part of this genome's gene assignments is listed here.
Class: Metabolism > Glycan biosynthesis and metabolism

[GDP-Man biosynthesis, Fru-6P => GDP-Man (module M01000, complete in this genome)]
Step 1: D-Fructose 6-phosphate <=> D-Mannose 6-phosphate. D-Mannose 6-phosphate <=> D-Fructose 6-phosphate (R00772, EC 5.3.1.8). Catalysed by mannose-6-phosphate isomerase: KDN43_11605.
Step 2: D-Mannose 6-phosphate <=> D-Mannose 1-phosphate (R01818, EC 5.4.2.8). Catalysed by phosphomannomutase: glmM (KDN43_06100).
Step 3: D-Mannose 1-phosphate <=> GDP-mannose. GTP + D-Mannose 1-phosphate <=> Diphosphate + GDP-mannose (R00885, EC 2.7.7.13). Catalysed by mannose-1-phosphate guanylyltransferase: KDN43_01375.

[GDP-L-Fuc biosynthesis, L-Fuc => GDP-L-Fuc (module M01001, complete in this genome)]
Step 1: L-Fucose => L-Fucose 1-phosphate. ATP + L-Fucose <=> ADP + L-Fucose 1-phosphate (R03161, EC 2.7.1.52). Catalysed by fucokinase / fucose-1-phosphate guanylyltransferase: fkp (KDN43_10215).
Step 2: L-Fucose 1-phosphate <=> GDP-L-fucose. GTP + L-Fucose 1-phosphate <=> Diphosphate + GDP-L-fucose (R01951, EC 2.7.7.30). Catalysed by fucokinase / fucose-1-phosphate guanylyltransferase: fkp.

[Further reactions]
  UDP-N-acetyl-alpha-D-glucosamine => UDP-N-acetyl-3-(1-carboxyvinyl)-D-glucosamine. Phosphoenolpyruvate + UDP-N-acetyl-alpha-D-glucosamine <=> UDP-N-acetyl-3-(1-carboxyvinyl)-D-glucosamine + Orthophosphate (R00660, EC 2.5.1.7). Catalysed by UDP-N-acetylglucosamine 1-carboxyvinyltransferase: murA (KDN43_08785).
  UDP-N-acetyl-3-(1-carboxyvinyl)-D-glucosamine => UDP-N-acetylmuramate. UDP-N-acetylmuramate + NAD+ <=> UDP-N-acetyl-3-(1-carboxyvinyl)-D-glucosamine + NADH + H+ (R03191, EC 1.3.1.98). Catalysed by UDP-N-acetylmuramate dehydrogenase: murB (KDN43_08790).
  UDP-N-acetyl-3-(1-carboxyvinyl)-D-glucosamine => UDP-N-acetylmuramate. UDP-N-acetylmuramate + NADP+ <=> UDP-N-acetyl-3-(1-carboxyvinyl)-D-glucosamine + NADPH + H+ (R03192, EC 1.3.1.98). Catalysed by UDP-N-acetylmuramate dehydrogenase: murB.
  alpha-D-Galactose => alpha-D-Galactose 1-phosphate. ATP + alpha-D-Galactose <=> ADP + alpha-D-Galactose 1-phosphate (R01092, EC 2.7.1.6). Catalysed by galactokinase: galK (KDN43_13210).
  UDP-glucuronate <=> UDP-D-galacturonate (R01385, EC 5.1.3.6). Catalysed by UDP-glucuronate 4-epimerase: KDN43_11475.
  UDP-glucose <=> UDP-alpha-D-galactose (R00291, EC 5.1.3.2). Catalysed by UDP-glucose 4-epimerase: galE (KDN43_14100).
  N-Acetyl-D-glucosamine 6-phosphate => D-Glucosamine 6-phosphate. N-Acetyl-D-glucosamine 6-phosphate + H2O <=> D-Glucosamine 6-phosphate + Acetate (R02059, EC 3.5.1.25). Catalysed by N-acetylglucosamine-6-phosphate deacetylase: nagA (KDN43_06020).
  Chitobiose => N-Acetyl-D-glucosamine. Chitobiose + H2O <=> 2 N-Acetyl-D-glucosamine (R00022, EC 3.2.1.52). Catalysed by hexosaminidase: KDN43_01415, KDN43_13480.
  D-Glucose 1-phosphate => dTDP-glucose. dTTP + D-Glucose 1-phosphate <=> Diphosphate + dTDP-glucose (R02328, EC 2.7.7.24). Catalysed by glucose-1-phosphate thymidylyltransferase: rfbA (KDN43_00750), rfbA (KDN43_00910).

[Modules complete in this genome]
  UDP-GlcA/GalA biosynthesis, UDP-Glc => UDP-GlcA => UDP-GalA (M00999)
  GDP-L-Fuc biosynthesis, L-Fuc => GDP-L-Fuc (M01001)
  GDP-Man biosynthesis, Fru-6P => GDP-Man (M01000)
